L-proline biosynthesis in Bartonella melophagi K-2C

Class: Amino-acid biosynthesis. Proteins placed by automatic annotation (unreviewed entries).

Sub-pathway: L-glutamate 5-semialdehyde from L-glutamate
Step 1 of 2: glutamate 5-kinase (EC 2.7.2.11). Genes: proB (ME3_01132, J0QQS7)
  L-glutamate + ATP = L-glutamyl 5-phosphate + ADP [RHEA:14877]
Step 2 of 2: glutamate-5-semialdehyde dehydrogenase (EC 1.2.1.41). Genes: proA (ME3_01133, J1JTB2)
  L-glutamate 5-semialdehyde + phosphate + NADP(+) = L-glutamyl 5-phosphate + NADPH + H(+) [RHEA:19541]
